# Galactose metabolism - Rhodococcus gordoniae
KEGG pathway rgor00052
Organism: Rhodococcus gordoniae (Prokaryotes > Bacteria > Actinomycetota > Rhodococcus)
Projected from a reference pathway through KEGG orthologs, so not all of it need apply to this organism.
Class: Metabolism > Carbohydrate metabolism

[UDP-Gal biosynthesis, Gal => UDP-Gal (module M00554, complete in this genome)]
Step 1: alpha-D-Galactose => alpha-D-Galactose 1-phosphate. ATP + alpha-D-Galactose <=> ADP + alpha-D-Galactose 1-phosphate (R01092, EC 2.7.1.6). Catalysed by galactokinase: galK (NMQ04_17320).
Step 2: alpha-D-Galactose 1-phosphate <=> UDP-alpha-D-galactose. UDP-glucose + alpha-D-Galactose 1-phosphate <=> D-Glucose 1-phosphate + UDP-alpha-D-galactose (R00955, EC 2.7.7.12). Catalysed by UDPglucose--hexose-1-phosphate uridylyltransferase: galT (NMQ04_17325).

[UDP-Galf biosynthesis, UDP-Glc => UDP-Galf (module M01004, complete in this genome)]
Step 1: UDP-glucose <=> UDP-alpha-D-galactose (R00291, EC 5.1.3.2). Catalysed by UDP-glucose 4-epimerase: galE (NMQ04_09075), NMQ04_16130.
Step 2: UDP-alpha-D-galactose <=> UDP-alpha-D-galactofuranose (R00505, EC 5.4.99.9). Catalysed by UDP-galactopyranose mutase: glf (NMQ04_00790).

[Further reactions]
- D-Tagatose 6-phosphate <=> D-Tagatose 1,6-bisphosphate. D-Tagatose 6-phosphate + ATP <=> D-Tagatose 1,6-bisphosphate + ADP (R03236, EC 2.7.1.11). Catalysed by 6-phosphofructokinase 2: NMQ04_09740; ATP-dependent phosphofructokinase / diphosphate-dependent phosphofructokinase: NMQ04_13625.
- D-Tagatose 6-phosphate <=> D-Tagatose 1,6-bisphosphate. CTP + D-Tagatose 6-phosphate <=> CDP + D-Tagatose 1,6-bisphosphate (R03237, EC 2.7.1.11). Catalysed by 6-phosphofructokinase 2: NMQ04_09740.
- D-Tagatose 6-phosphate <=> D-Tagatose 1,6-bisphosphate. UTP + D-Tagatose 6-phosphate <=> UDP + D-Tagatose 1,6-bisphosphate (R03238, EC 2.7.1.11). Catalysed by 6-phosphofructokinase 2: NMQ04_09740.
- D-Tagatose 6-phosphate <=> D-Tagatose 1,6-bisphosphate. ITP + D-Tagatose 6-phosphate <=> IDP + D-Tagatose 1,6-bisphosphate (R03239, EC 2.7.1.11). Catalysed by 6-phosphofructokinase 2: NMQ04_09740.
- alpha-D-Glucose <=> alpha-D-Glucose 6-phosphate. ATP + alpha-D-Glucose <=> ADP + alpha-D-Glucose 6-phosphate (R01786, EC 2.7.1.2). Catalysed by glucokinase: NMQ04_12770, NMQ04_18345.
- Sucrose => D-Glucose + D-Fructose. Sucrose + H2O <=> D-Fructose + D-Glucose (R00801, EC 3.2.1.20). Catalysed by alpha-glucosidase: NMQ04_07920.
- D-Glucose 1-phosphate <=> UDP-glucose. UTP + D-Glucose 1-phosphate <=> Diphosphate + UDP-glucose (R00289, EC 2.7.7.9). Catalysed by UTP--glucose-1-phosphate uridylyltransferase: NMQ04_04730, NMQ04_17700.
- D-Glucose 1-phosphate <=> alpha-D-Glucose 6-phosphate (R00959, EC 5.4.2.2). Catalysed by phosphoglucomutase: pgm (NMQ04_14020).

[Modules complete in this genome]
- UDP-Gal biosynthesis, Gal => UDP-Gal (M00554)
- UDP-Galf biosynthesis, UDP-Glc => UDP-Galf (M01004)
